A KEGG organism pathway
Organism: Sodalis glossinidius (Prokaryotes > Bacteria > Enterobacteria > Sodalis)
Projected from a reference pathway through KEGG orthologs, so not all of it need apply to this organism.

## Reactions
* L-Alanine <=> D-Alanine (R00401, EC 5.1.1.1). Catalysed by alanine racemase: SG1342.
* D-Alanine => D-Alanyl-D-alanine. ATP + 2 D-Alanine <=> ADP + Orthophosphate + D-Alanyl-D-alanine (R01150, EC 6.3.2.4). Catalysed by D-alanine-D-alanine ligase: SG0899.
* D-Glutamate => UDP-N-acetylmuramoyl-L-alanyl-D-glutamate. ATP + UDP-N-acetylmuramoyl-L-alanine + D-Glutamate <=> ADP + Orthophosphate + UDP-N-acetylmuramoyl-L-alanyl-D-glutamate (R02783, EC 6.3.2.9). Catalysed by UDP-N-acetylmuramoylalanine--D-glutamate ligase: SG0447.
* L-Glutamate <=> D-Glutamate (R00260, EC 5.1.1.3). Catalysed by glutamate racemase: SG2153.
* D-Cysteine => Pyruvate. D-Cysteine + H2O <=> Hydrogen sulfide + Ammonia + Pyruvate (R01874, EC 4.4.1.15). Catalysed by D-cysteine desulfhydrase: SG0911.
* LL-2,6-Diaminoheptanedioate <=> meso-2,6-Diaminoheptanedioate (R02735, EC 5.1.1.7). Catalysed by diaminopimelate epimerase: SG2346.
* meso-2,6-Diaminoheptanedioate => L-Lysine. meso-2,6-Diaminoheptanedioate <=> L-Lysine + CO2 (R00451, EC 4.1.1.20). Catalysed by diaminopimelate decarboxylase: SGP1_0043, SG1988.

Name of this pathway: D-Amino acid metabolism - Sodalis glossinidius
KEGG pathway sgl00470
Class: Metabolism > Metabolism of other amino acids
